Organism: Parvularcula bermudensis HTCC2503. Proteins placed by automatic annotation (unreviewed entries).

Sub-pathway: sirohydrochlorin from precorrin-2
Step 1 of 1: precorrin-2 dehydrogenase (EC 1.3.1.76). Genes: PB2503_04962 (E0TFQ2)
  precorrin-2 + NAD(+) = sirohydrochlorin + NADH + 2 H(+) [RHEA:15613]

Not placed at a step:
Other members. Genes: PB2503_13584 (E0THG2)

Pathway: siroheme biosynthesis (porphyrin-containing compound metabolism) in Parvularcula bermudensis HTCC2503.
